Organism: Cannabis sativa Purple Kush
Source: Csativa_pkCyc enzyme list, placed on PMN pathways by enzyme name (computationally predicted pathway/genome database)

Reactions in order:
1. indole-3-acetyl-L-leucine + H2O => (indol-3-yl)acetate + L-leucine (EC 3.5.1)
   enzyme: indole-3-acetyl-L-leucine hydrolase, encoded by PK00577.1, PK02049.1
2. indole-3-acetyl-L-alanine + H2O => (indol-3-yl)acetate + L-alanine (EC 3.5.1)
   enzyme: indole-3-acetyl-L-alanine hydrolase, encoded by PK02036.1

Genes (3): PK00577.1, PK02049.1, PK02036.1

This is the pathway indole-3-acetate activation I

Identifier: PWY-1822
Synonyms: IAA biosynthesis from amide-conjugates; IAA biosynthesis from conjugates; IAA deconjugation; indole-3-acetic acid biosynthesis from conjugates; indole-3-acetic acid biosynthesis from amide-conjugates; IAA activation I
Pathway class: Metabolite Activation
Evidence in the reference record: experimental
References: PMID 7792599, 10072397

Summary (from the reference record of this pathway):
In addition to de novo synthesis, IAA could be released from its conjugates. In Arabidopsis, the naturally occurring IAA amide conjugates, IAA-leu and IAA-ala have been reported hydrolyzed to release free IAA.
